Glycolysis/gluconeogenesis in Paraburkholderia sediminicola LMG 24238
Subsystem of AGORA2 Paraburkholderia sediminicola LMG 24238, a genome-scale metabolic model of Paraburkholderia sediminicola LMG 24238, version 2.01. It holds 26 reactions and 48 genes.
Reactions are grouped by the subsystem they have in other AGORA2 strains.

- Ethanol + NAD+ ⇌ Acetaldehyde + H+ + NADH in the cytoplasm. alcohol dehydrogenase (ethanol) (EC 1.1.1.1, 1.1.1.71), encoded by BLT79_RS20400 or BLT79_RS25605 or BLT79_RS25050 or BLT79_RS01345 or BLT79_RS25140 or BLT79_RS11225 or BLT79_RS25995 or BLT79_RS18445. Rhea 25293; KEGG R00754; MetaNetX MNXR95725.
- Acetaldehyde + H2O + NAD+ → Acetate + 2 H+ + NADH in the cytoplasm. Aldehyde Dehydrogenase (Acetaldehyde, NAD) (EC 1.2.1.3, 1.2.1.5), encoded by BLT79_RS20105 or BLT79_RS20320 or BLT79_RS12030 or BLT79_RS05640 or BLT79_RS20145 or BLT79_RS05965 or BLT79_RS21585 or BLT79_RS15415 or BLT79_RS20765 or BLT79_RS09460 or BLT79_RS20470 or BLT79_RS18750. Rhea 25297; KEGG R00710; MetaNetX MNXR95749.
- Acetate + ATP + CoA → Acetyl-CoA + AMP + Diphosphate in the cytoplasm. Acetyl Coenzyme A Synthetase (EC 6.2.1.1), encoded by BLT79_RS25500 or BLT79_RS17155. Rhea 23179; KEGG R00235; MetaNetX MNXR95413.
- S-Acetyldihydrolipoamide + CoA ⇌ Acetyl-CoA + dihydrolipoamide in the cytoplasm. pyruvate dehydrogenase (dihydrolipoamide) reversible (EC 2.3.1.12), encoded by BLT79_RS04970 or BLT79_RS09440. MetaNetX MNXR55828.
- dihydrolipoamide + NAD+ → H+ + lipoamide + NADH in the cytoplasm. pyruvate dehydrogenase (dihydrolipoamide dehydrogenase) (EC 1.8.1.4), encoded by BLT79_RS16350 or BLT79_RS04975. MetaNetX MNXR55548.
- D-Glyceraldehyde + H2O + NAD+ → D-glycerate + 2 H+ + NADH in the cytoplasm. aldehyde dehydrogenase D glyceraldehyde NAD, encoded by BLT79_RS05965 or BLT79_RS15415 or BLT79_RS20765 or BLT79_RS21585 or BLT79_RS09460 or BLT79_RS18750 or BLT79_RS20470 or BLT79_RS20105 or BLT79_RS20320 or BLT79_RS12030 or BLT79_RS05640 or BLT79_RS20145.
- D-Glycerate 2-phosphate ⇌ H2O + Phosphoenolpyruvate in the cytoplasm. Enolase (EC 4.2.1.11), encoded by BLT79_RS05125 or BLT79_RS25620. Rhea 10167; KEGG R00658; MetaNetX MNXR97932.
- ADP + H+ + Phosphoenolpyruvate → ATP + Pyruvate in the cytoplasm. Pyruvate Kinase (EC 2.7.1.40), encoded by BLT79_RS13685. Rhea 18160; KEGG R00200; MetaNetX MNXR103371.
- ATP + H2O + Pyruvate → AMP + 2 H+ + Phosphoenolpyruvate + phosphate in the cytoplasm. phosphoenolpyruvate synthase (EC 2.7.9.2), encoded by BLT79_RS07965 or BLT79_RS07360. MetaNetX MNXR4414.
- ATP + D-Fructose 1-phosphate → ADP + D-Fructose 1,6-bisphosphate + H+ in the cytoplasm. fructose-1-phosphate kinase (EC 2.7.1.56), encoded by BLT79_RS21910 and unknown gene. MetaNetX MNXR2301.
- D-Fructose 1,6-bisphosphate ⇌ Dihydroxyacetone phosphate + Glyceraldehyde 3-phosphate in the cytoplasm. Fructose-Bisphosphate Aldolase (EC 4.1.2.13), encoded by BLT79_RS13680 or BLT79_RS03520 or BLT79_RS09275. Rhea 14732; KEGG R01068; MetaNetX MNXR99459.
- Dihydroxyacetone phosphate ⇌ Glyceraldehyde 3-phosphate in the cytoplasm. Triose-Phosphate Isomerase (EC 5.3.1.1), encoded by BLT79_RS10150. KEGG R01015; MetaNetX MNXR104918.
- Glyceraldehyde 3-phosphate + NAD+ + phosphate ⇌ 3-Phospho-D-glyceroyl phosphate + H+ + NADH in the cytoplasm. Glyceraldehyde-3-Phosphate Dehydrogenase (EC 1.2.1.12, 1.2.1.59), encoded by BLT79_RS14235. Rhea 10303; KEGG R01061; MetaNetX MNXR100040.
- 3-Phospho-D-glyceroyl phosphate + H2O → 3-Phospho-D-glycerate + H+ + phosphate in the cytoplasm. Acylphosphatase (EC 3.6.1.7), encoded by BLT79_RS15535. KEGG R01515; MetaNetX MNXR95410.
- 3-Phospho-D-glycerate + ATP ⇌ 3-Phospho-D-glyceroyl phosphate + ADP in the cytoplasm. Phosphoglycerate Kinase (EC 2.7.2.3), encoded by BLT79_RS13690. Rhea 14804; KEGG R01512; MetaNetX MNXR102538.
- D-Glycerate 2-phosphate ⇌ 3-Phospho-D-glycerate in the cytoplasm. Phosphoglycerate Mutase (EC 5.4.2.1, 5.4.2.11, 5.4.2.12), encoded by BLT79_RS14800. Rhea 15904; KEGG R01518; MetaNetX MNXR102547.
- D-Fructose 1,6-bisphosphate + H2O → D-Fructose 6-phosphate + phosphate in the cytoplasm. Fructose-Bisphosphatase (EC 3.1.3.11), encoded by BLT79_RS02740 or BLT79_RS03535. MetaNetX MNXR99465.
- beta-D-glucose 6-phosphate ⇌ D-Fructose 6-phosphate in the cytoplasm. beta-D-Glucose 6-phosphate ketol-isomerase (EC 5.3.1.9), encoded by BLT79_RS01680 or BLT79_RS01445. MetaNetX MNXR82946.
- D-Glucose 6-phosphate ⇌ D-Fructose 6-phosphate in the cytoplasm. Glucose-6-Phosphate Isomerase (EC 5.3.1.9), encoded by BLT79_RS01680 or BLT79_RS01445. MetaNetX MNXR102535.
- ATP + D-Glucose 1-phosphate + H+ → ADP alpha-D-glucoside(2-) + Diphosphate in the cytoplasm. glucose-1-phosphate adenylyltransferase (EC 2.7.7.27), encoded by BLT79_RS30745 and unknown gene. MetaNetX MNXR33815.
- ATP + D-glucose → ADP + D-Glucose 6-phosphate + H+ in the cytoplasm. Hexokinase (D-Glucose:ATP) (EC 2.7.1.1, 2.7.1.2), encoded by BLT79_RS21335. Rhea 17828; KEGG R00299; MetaNetX MNXR100612.
- D-Glucose 6-phosphate ⇌ beta-D-glucose 6-phosphate in the cytoplasm. alpha-D-Glucose 6-phosphate ketol-isomerase (EC 5.3.1.9), encoded by BLT79_RS01680 or BLT79_RS01445. MetaNetX MNXR69084.
- D-Glucose 1-phosphate ⇌ D-Glucose 6-phosphate in the cytoplasm. Phosphoglucomutase (EC 5.4.2.2, 5.4.2.5, 5.4.2.8), encoded by BLT79_RS26435. KEGG R08639; MetaNetX MNXR102548.
- ATP + beta D-glucose → ADP + beta-D-glucose 6-phosphate + H+ in the cytoplasm. ATPD-glucose 6-phosphotransferase (EC 2.7.1.1), encoded by BLT79_RS21335. MetaNetX MNXR5673.
- GTP + Oxaloacetate → CO2 + GDP + Phosphoenolpyruvate in the cytoplasm. Phosphoenolpyruvate Carboxykinase (GTP) (EC 4.1.1.32), encoded by BLT79_RS18835. MetaNetX MNXR69652.
- ATP + D-Tagatose 6-phosphate → ADP + H+ + D-Tagatose 1,6-biphosphate in the cytoplasm. Phosphofructokinase (EC 2.7.1.11), encoded by BLT79_RS21910 and unknown gene. MetaNetX MNXR4173.